Organism: Ophiocordyceps polyrhachis-furcata BCC 54312. Proteins placed by automatic annotation (unreviewed entries).

Sub-pathway: protoheme from protoporphyrin-IX
Step 1 of 1: protoporphyrin ferrochelatase (EC 4.98.1.1). Genes: L249_4286 (A0A367L7Z3)
  heme b + 2 H(+) = protoporphyrin IX + Fe(2+) [RHEA:22584]

Pathway: protoheme biosynthesis (porphyrin-containing compound metabolism) in Ophiocordyceps polyrhachis-furcata BCC 54312.
